Organism: Streptosporangium album. Proteins placed by automatic annotation (unreviewed entries).

Sub-pathway: 2-oxobutanoate from pyruvate
Step 1 of 3: (R)-citramalate synthase (EC 2.3.3.21). Genes: FHR32_001332 (A0A7W7RSD8)
  pyruvate + acetyl-CoA + H2O = (3R)-citramalate + CoA + H(+) [RHEA:19045]

Sub-pathway: L-isoleucine from 2-oxobutanoate
Step 1 of 4: acetolactate synthase (EC 2.2.1.6). Genes: FHR32_001359 (A0A7W7RRW1), FHR32_001358 (A0A7W7RRX2)
  2 pyruvate + H(+) = (2S)-2-acetolactate + CO2 [RHEA:25249]
Step 2 of 4: ketol-acid reductoisomerase (NADP(+)) (EC 1.1.1.86); ketol-acid reductoisomerase [NAD(P)(+)] (EC 1.1.1.383). Genes: ilvC (FHR32_001357, A0A7W7RRV5)
  (2R)-2,3-dihydroxy-3-methylbutanoate + NADP(+) = (2S)-2-acetolactate + NADPH + H(+) [RHEA:22068]
  (2R,3R)-2,3-dihydroxy-3-methylpentanoate + NADP(+) = (S)-2-ethyl-2-hydroxy-3-oxobutanoate + NADPH + H(+) [RHEA:13493]
Step 3 of 4: dihydroxy-acid dehydratase (EC 4.2.1.9). Genes: ilvD (FHR32_000742, A0A7W7RQQ6)
  (2R)-2,3-dihydroxy-3-methylbutanoate = 3-methyl-2-oxobutanoate + H2O [RHEA:24809]
  (2R,3R)-2,3-dihydroxy-3-methylpentanoate = (S)-3-methyl-2-oxopentanoate + H2O [RHEA:27694]
Step 4 of 4: branched-chain-amino-acid transaminase (EC 2.6.1.42). Genes: FHR32_001335 (A0A7W7RRY5)
  L-valine + 2-oxoglutarate = 3-methyl-2-oxobutanoate + L-glutamate [RHEA:24813]
  L-leucine + 2-oxoglutarate = 4-methyl-2-oxopentanoate + L-glutamate [RHEA:18321]
  L-isoleucine + 2-oxoglutarate = (S)-3-methyl-2-oxopentanoate + L-glutamate [RHEA:24801]

Pathway: L-isoleucine biosynthesis (amino-acid biosynthesis) in Streptosporangium album.
